Gut microbiome atlas model msp_1948: Pantothenate and CoA biosynthesis
Organism: Faecalicatena orotica (metagenomic species pangenome msp_1948)
8 reactions.
The model file names no subsystems; reactions are grouped by the subsystem or pathway that their identifiers have in BiGG, VMH, KEGG or MetaCyc, so a group may be only a fragment of its pathway.

reaction | equation | compartment | EC | gene rule | PMID
rxn00003: 2-Acetolactate pyruvate-lyase (carboxylating) | 2 Pyruvate + H+ -> CO2 + ALCTT | cytosol | 2.2.1.6, 4.1.3.18 | - | -
rxn02186: 2,3-Dihydroxy-3-methylbutanoate:NADP+ oxidoreductase (isomerizing) | NADPH + H+ + ALCTT -> NADP + 2,3-Dihydroxy-isovalerate | cytosol | 1.1.1.86 | - | -
rxn00898: 2,3-Dihydroxy-3-methylbutanoate hydro-lyase | 2,3-Dihydroxy-isovalerate -> H2O + 3-Methyl-2-oxobutanoate | cytosol | 4.2.1.9 | - | -
rxn02341: N-[(R)-4'-Phosphopantothenoyl]-L-cysteine carboxy-lyase | H+ + (R)-4'-Phosphopantothenoyl-L-cysteine -> CO2 + Phosphopantetheine | cytosol | 4.1.1.36 | - | -
rxn02175: ATP:pantetheine-4'-phosphate adenylyltransferase | ATP + Phosphopantetheine <-> PPi + Dephospho-CoA | cytosol | 2.7.7.3 | - | -
rxn00100: ATP:dephospho-CoA 3'-phosphotransferase | ATP + Dephospho-CoA -> ADP + CoA | cytosol | 2.7.1.24 | - | -
rxn06023: CoA:apo-[acyl-carrier-protein] pantetheinephosphotransferase | CoA + apo-ACP -> Adenosine 3-5-bisphosphate + ACP | cytosol | 2.7.8.7 | - | -
rxn12510: ATP:pantothenate 4'-phosphotransferase | ATP + PAN -> ADP + 4-phosphopantothenate | cytosol | 2.7.1.33 | - | -